Glycolysis / Gluconeogenesis - Henningerozyma blattae
KEGG pathway tbl00010
Organism: Henningerozyma blattae (Eukaryotes > Fungi > Ascomycetes > Saccharomycetes)
Projected from a reference pathway through KEGG orthologs, so not all of it need apply to this organism.
Class: Metabolism > Carbohydrate metabolism

## Glycolysis (Embden-Meyerhof pathway), glucose => pyruvate (module M00001, complete in this genome)
Step 1: alpha-D-Glucose => alpha-D-Glucose 6-phosphate. ATP + alpha-D-Glucose <=> ADP + alpha-D-Glucose 6-phosphate (R01786, EC 2.7.1.1). Catalysed by hexokinase: TBLA0A05050 (TBLA_0A05050), TBLA0I03540 (TBLA_0I03540), TBLA0A07540 (TBLA_0A07540), TBLA0E00110 (TBLA_0E00110), TBLA0B06320 (TBLA_0B06320).
Step 2: alpha-D-Glucose 6-phosphate <=> D-Fructose 6-phosphate (R13199, EC 5.3.1.9). Catalysed by glucose-6-phosphate isomerase: TBLA0H03640 (TBLA_0H03640).
Step 3: D-Fructose 6-phosphate => D-Fructose 1,6-bisphosphate. ATP + D-Fructose 6-phosphate <=> ADP + D-Fructose 1,6-bisphosphate (R00756, EC 2.7.1.11). Catalysed by 6-phosphofructokinase 1: TBLA0G01660 (TBLA_0G01660), TBLA0B05760 (TBLA_0B05760).
Step 4: D-Fructose 1,6-bisphosphate <=> Glycerone phosphate + D-Glyceraldehyde 3-phosphate (R01068, EC 4.1.2.13). Catalysed by fructose-bisphosphate aldolase, class II: TBLA0G01820 (TBLA_0G01820), TBLA0H02680 (TBLA_0H02680).
Step 5: Glycerone phosphate <=> D-Glyceraldehyde 3-phosphate. D-Glyceraldehyde 3-phosphate <=> Glycerone phosphate (R01015, EC 5.3.1.1). Catalysed by triosephosphate isomerase (TIM): TBLA0I02040 (TBLA_0I02040).
Step 6: D-Glyceraldehyde 3-phosphate <=> 3-Phospho-D-glyceroyl phosphate. D-Glyceraldehyde 3-phosphate + Orthophosphate + NAD+ <=> 3-Phospho-D-glyceroyl phosphate + NADH + H+ (R01061, EC 1.2.1.12). Catalysed by glyceraldehyde 3-phosphate dehydrogenase (phosphorylating): TBLA0B07730 (TBLA_0B07730), TBLA0H02450 (TBLA_0H02450).
Step 7: 3-Phospho-D-glyceroyl phosphate <=> 3-Phospho-D-glycerate. ATP + 3-Phospho-D-glycerate <=> ADP + 3-Phospho-D-glyceroyl phosphate (R01512, EC 2.7.2.3). Catalysed by phosphoglycerate kinase: TBLA0D04360 (TBLA_0D04360).
Step 8: 3-Phospho-D-glycerate <=> 2-Phospho-D-glycerate. 2-Phospho-D-glycerate <=> 3-Phospho-D-glycerate (R01518, EC 5.4.2.11). Catalysed by 2,3-bisphosphoglycerate-dependent phosphoglycerate mutase: TBLA0G00870 (TBLA_0G00870), TBLA0C03010 (TBLA_0C03010).
Step 9: 2-Phospho-D-glycerate <=> Phosphoenolpyruvate. 2-Phospho-D-glycerate <=> Phosphoenolpyruvate + H2O (R00658, EC 4.2.1.11). Catalysed by enolase 1/2/3: TBLA0C06650 (TBLA_0C06650), TBLA0E01540 (TBLA_0E01540).
Step 10: Phosphoenolpyruvate => Pyruvate. ATP + Pyruvate <=> ADP + Phosphoenolpyruvate (R00200, EC 2.7.1.40). Catalysed by pyruvate kinase: TBLA0A04510 (TBLA_0A04510).

## Gluconeogenesis, oxaloacetate => fructose-6P (module M00003, complete in this genome)
Step 1: Oxaloacetate => Phosphoenolpyruvate. ATP + Oxaloacetate <=> ADP + Phosphoenolpyruvate + CO2 (R00341, EC 4.1.1.49). Catalysed by phosphoenolpyruvate carboxykinase (ATP): TBLA0E01700 (TBLA_0E01700).
Step 2: Phosphoenolpyruvate <=> 2-Phospho-D-glycerate. Reaction R00658 (TBLA0C06650, TBLA0E01540), as in step 9 of module M00001.
Step 3: 2-Phospho-D-glycerate <=> 3-Phospho-D-glycerate. Reaction R01518 (TBLA0G00870, TBLA0C03010), as in step 8 of module M00001.
Step 4: 3-Phospho-D-glycerate <=> 3-Phospho-D-glyceroyl phosphate. Reaction R01512 (TBLA0D04360), as in step 7 of module M00001.
Step 5: 3-Phospho-D-glyceroyl phosphate <=> D-Glyceraldehyde 3-phosphate. Reaction R01061 (TBLA0B07730, TBLA0H02450), as in step 6 of module M00001.
Step 6: D-Glyceraldehyde 3-phosphate <=> Glycerone phosphate. Reaction R01015 (TBLA0I02040), as in step 5 of module M00001.
Step 7: Glycerone phosphate + D-Glyceraldehyde 3-phosphate <=> D-Fructose 1,6-bisphosphate. Reaction R01068 (TBLA0G01820, TBLA0H02680), as in step 4 of module M00001.
Step 8: D-Fructose 1,6-bisphosphate => D-Fructose 6-phosphate. D-Fructose 1,6-bisphosphate + H2O <=> D-Fructose 6-phosphate + Orthophosphate (R00762, EC 3.1.3.11). Catalysed by fructose-1,6-bisphosphatase I: TBLA0A08140 (TBLA_0A08140).

## Pyruvate oxidation, pyruvate => acetyl-CoA (module M00307, complete in this genome)
Step 1: Pyruvate + Thiamin diphosphate => 2-(alpha-Hydroxyethyl)thiamine diphosphate. Pyruvate + Thiamin diphosphate <=> 2-(alpha-Hydroxyethyl)thiamine diphosphate + CO2 (R00014, EC 1.2.4.1, 4.1.1.1). Catalysed by pyruvate dehydrogenase E1 component subunit alpha: TBLA0F03900 (TBLA_0F03900); pyruvate dehydrogenase E1 component subunit beta: TBLA0A10000 (TBLA_0A10000); pyruvate decarboxylase: TBLA0B10060 (TBLA_0B10060), TBLA0D02840 (TBLA_0D02840), TBLA0E03070 (TBLA_0E03070), TBLA0B07520 (TBLA_0B07520), TBLA0B08820 (TBLA_0B08820).
Step 2: 2-(alpha-Hydroxyethyl)thiamine diphosphate + Enzyme N6-(lipoyl)lysine <=> [Dihydrolipoyllysine-residue acetyltransferase] S-acetyldihydrolipoyllysine + Thiamin diphosphate (R03270, EC 1.2.4.1). Catalysed by pyruvate dehydrogenase E1 component subunit alpha: TBLA0F03900; pyruvate dehydrogenase E1 component subunit beta: TBLA0A10000.
Step 3: [Dihydrolipoyllysine-residue acetyltransferase] S-acetyldihydrolipoyllysine <=> Acetyl-CoA + Enzyme N6-(dihydrolipoyl)lysine. Acetyl-CoA + Enzyme N6-(dihydrolipoyl)lysine <=> CoA + [Dihydrolipoyllysine-residue acetyltransferase] S-acetyldihydrolipoyllysine (R02569, EC 2.3.1.12). Catalysed by pyruvate dehydrogenase E2 component (dihydrolipoyllysine-residue acetyltransferase): TBLA0G02660 (TBLA_0G02660).
Alternative to steps 1-3: Pyruvate => Acetyl-CoA. Pyruvate + CoA + NAD+ <=> Acetyl-CoA + CO2 + NADH + H+ (R00209, EC 1.2.1.104). Catalysed by pyruvate dehydrogenase E1 component subunit alpha: TBLA0F03900; pyruvate dehydrogenase E1 component subunit beta: TBLA0A10000; dihydrolipoyl dehydrogenase: TBLA0D02570 (TBLA_0D02570); pyruvate dehydrogenase E2 component (dihydrolipoyllysine-residue acetyltransferase): TBLA0G02660.
Step 4: Enzyme N6-(dihydrolipoyl)lysine <=> Enzyme N6-(lipoyl)lysine. Enzyme N6-(dihydrolipoyl)lysine + NAD+ <=> Enzyme N6-(lipoyl)lysine + NADH + H+ (R07618, EC 1.8.1.4). Catalysed by dihydrolipoyl dehydrogenase: TBLA0D02570.

## Further reactions
alpha-D-Glucose <=> beta-D-Glucose (R01602, EC 5.1.3.3). Catalysed by aldose 1-epimerase: TBLA0I01740 (TBLA_0I01740).
beta-D-Glucose => beta-D-Glucose 6-phosphate. ATP + beta-D-Glucose <=> ADP + beta-D-Glucose 6-phosphate (R01600, EC 2.7.1.1). Catalysed by hexokinase: TBLA0A05050, TBLA0I03540, TBLA0A07540, TBLA0E00110, TBLA0B06320.
alpha-D-Glucose 6-phosphate <=> beta-D-Glucose 6-phosphate (R02739, EC 5.1.3.15, 5.3.1.9). Catalysed by glucose-6-phosphate 1-epimerase: TBLA0I01320 (TBLA_0I01320); glucose-6-phosphate isomerase: TBLA0H03640.
alpha-D-Glucose 6-phosphate <=> beta-D-Fructose 6-phosphate (R02740, EC 5.3.1.9). Catalysed by glucose-6-phosphate isomerase: TBLA0H03640.
Acetate => Acetyl-CoA. ATP + Acetate + CoA <=> AMP + Diphosphate + Acetyl-CoA (R00235, EC 6.2.1.1). Catalysed by acetyl-CoA synthetase: TBLA0E00720 (TBLA_0E00720), TBLA0H01050 (TBLA_0H01050).
2-(alpha-Hydroxyethyl)thiamine diphosphate => Acetaldehyde. Acetaldehyde + Thiamin diphosphate <=> 2-(alpha-Hydroxyethyl)thiamine diphosphate (R00755, EC 4.1.1.1). Catalysed by pyruvate decarboxylase: TBLA0B10060, TBLA0D02840, TBLA0E03070, TBLA0B07520, TBLA0B08820.
Acetaldehyde <=> Acetate. Acetaldehyde + NAD+ + H2O <=> Acetate + NADH + H+ (R00710, EC 1.2.1.3). Catalysed by aldehyde dehydrogenase (NAD+): TBLA0F01820 (TBLA_0F01820), TBLA0I00650 (TBLA_0I00650).
Ethanol <=> Acetaldehyde. Ethanol + NADP+ <=> Acetaldehyde + NADPH + H+ (R00746, EC 1.1.1.2). Catalysed by alcohol dehydrogenase (NADP+): TBLA0A02730 (TBLA_0A02730), TBLA0A06640 (TBLA_0A06640).
Ethanol <=> Acetaldehyde. Ethanol + NAD+ <=> Acetaldehyde + NADH + H+ (R00754, EC 1.1.1.1). Catalysed by S-(hydroxymethyl)glutathione dehydrogenase / alcohol dehydrogenase: TBLA0E00390 (TBLA_0E00390); alcohol dehydrogenase, propanol-preferring: TBLA0E03430 (TBLA_0E03430), TBLA0E03440 (TBLA_0E03440), TBLA0I01140 (TBLA_0I01140).
D-Glucose 1-phosphate <=> alpha-D-Glucose 6-phosphate (R00959, EC 5.4.2.2). Catalysed by phosphoglucomutase: TBLA0B09010 (TBLA_0B09010), TBLA0B03250 (TBLA_0B03250), TBLA0I01380 (TBLA_0I01380).

## Modules complete in this genome
Glycolysis, core module involving three-carbon compounds (M00002)
Gluconeogenesis, oxaloacetate => fructose-6P (M00003)
Glycolysis (Embden-Meyerhof pathway), glucose => pyruvate (M00001)
Pyruvate oxidation, pyruvate => acetyl-CoA (M00307)
